One subsystem of AGORA2 Marinospirillum alkaliphilum DSM 21637, a genome-scale metabolic model of Marinospirillum alkaliphilum DSM 21637, version 2.01: 5 reactions and 7 genes.
Reactions are grouped by the subsystem they have in other AGORA2 strains.

1. 8-amino-7-oxononanoate synthase, EC 2.3.1.47
   L-alanine + proton + Pimeloyl-CoA <=> 8-Amino-7-oxononanoate + Carbon dioxide + Coenzyme A  (cytoplasm)
   Genes: BT114_RS12390

2. adenosylmethionine-8-amino-7-oxononanoate transaminase, EC 2.6.1.62
   8-Amino-7-oxononanoate + S-Adenosyl-L-methionine <=> S-Adenosyl-4-methylthio-2-oxobutanoate + 7,8-Diaminononanoate  (cytoplasm)
   Genes: BT114_RS00345

3. dethiobiotin synthase, EC 6.3.3.3
   ATP + Carbon dioxide + 7,8-Diaminononanoate => ADP + Dethiobiotin + 3 proton + hydrogenphosphate  (cytoplasm)
   Genes: BT114_RS12375

4. Biotin synthase, EC 2.8.1.6
   S-Adenosyl-L-methionine + Dethiobiotin + Sulfur => Biotin + 5-Deoxyadenosine + proton + L-methionine  (cytoplasm)
   Genes: BT114_RS12395

5. biotin-carboxyl-carrier-protein:carbon-dioxide ligase (ADP-forming)
   Holocarboxylase (biotin covalent bound to Lys residue of apoC) + ATP + Bicarbonate => ADP + Carboxybiotin-carboxyl-carrier protein + proton + hydrogenphosphate  (cytoplasm)
   Genes: BT114_RS12475 and BT114_RS12270 and unknown gene and BT114_RS12265

Subsystem: Biotin metabolism